Organism: Rhodococcus wratislaviensis NBRC 100605. Proteins placed by automatic annotation (unreviewed entries).

Sub-pathway: 5-aminolevulinate from L-glutamyl-tRNA(Glu)
Step 1 of 2: glutamyl-tRNA reductase (EC 1.2.1.70). Genes: hemA (RW1_029_00160, X0R5A3)
  (S)-4-amino-5-oxopentanoate + tRNA(Glu) + NADP(+) = L-glutamyl-tRNA(Glu) + NADPH + H(+) [RHEA:12344]
Step 2 of 2: glutamate-1-semialdehyde 2,1-aminomutase (EC 5.4.3.8). Genes: hemL (RW1_029_00320, X0Q657)
  (S)-4-amino-5-oxopentanoate = 5-aminolevulinate [RHEA:14265]

Sub-pathway: coproporphyrinogen-III from 5-aminolevulinate
Step 1 of 4: porphobilinogen synthase (EC 4.2.1.24). Genes: hemB (RW1_029_00190, X0PSY0)
  2 5-aminolevulinate = porphobilinogen + 2 H2O + H(+) [RHEA:24064]
Step 4 of 4: uroporphyrinogen decarboxylase (EC 4.1.1.37). Genes: hemE (RW1_071_00070, X0RDT0)
  uroporphyrinogen III + 4 H(+) = coproporphyrinogen III + 4 CO2 [RHEA:19865]

Pathway: protoporphyrin-IX biosynthesis (porphyrin-containing compound metabolism) in Rhodococcus wratislaviensis NBRC 100605.
